# Cytoskeleton organisation > microtubular network > microtubule Tubulin heterodimer formation > Augmin gamma-Tubulin Ring Complex recruiting complex > component AUG2

Organism: Spirodela polyrhiza
Source: MapMan bin assignment (PLAZA 5.0)

Genes assigned to this bin (1):
- Spipo10G0008400

Identifier: 20.1.2.2.2
Parent bin: Cytoskeleton organisation > microtubular network > microtubule Tubulin heterodimer formation > Augmin gamma-Tubulin Ring Complex recruiting complex
